A KEGG organism pathway
Organism: Citrobacter braakii (Prokaryotes > Bacteria > Enterobacteria > Citrobacter)
Derived from the reference map by orthology, which does not show that the pathway is active here.

Reaction sequence 1
Step 1: Acetyl-CoA + Oxaloacetate <=> Citrate. Citrate + CoA <=> Acetyl-CoA + H2O + Oxaloacetate (R00351, EC 2.3.3.1, 2.3.3.5). Catalysed by citrate synthase: gltA (A6J81_09485); 2-methylcitrate synthase: A6J81_11555.
Step 2: Citrate <=> Isocitrate. Citrate <=> cis-Aconitate + H2O (R01325, EC 4.2.1.3). Catalysed by aconitate hydratase: acnA (A6J81_05295); aconitate hydratase 2 / 2-methylisocitrate dehydratase: acnB (A6J81_12775). Then: Isocitrate <=> cis-Aconitate + H2O (R01900, EC 4.2.1.3). Catalysed by aconitate hydratase: acnA; aconitate hydratase 2 / 2-methylisocitrate dehydratase: acnB. Alternatively: Citrate <=> Isocitrate (R01324, EC 4.2.1.3). Catalysed by aconitate hydratase: acnA; aconitate hydratase 2 / 2-methylisocitrate dehydratase: acnB.
Step 3: Isocitrate => 2-Oxoglutarate. Isocitrate + NADP+ <=> Oxalosuccinate + NADPH + H+ (R01899, EC 1.1.1.42). Catalysed by isocitrate dehydrogenase: A6J81_06510. Then: Oxalosuccinate <=> 2-Oxoglutarate + CO2 (R00268, EC 1.1.1.42). Catalysed by isocitrate dehydrogenase: A6J81_06510. Alternatively: Isocitrate + NADP+ <=> 2-Oxoglutarate + CO2 + NADPH + H+ (R00267, EC 1.1.1.42). Catalysed by isocitrate dehydrogenase: A6J81_06510.
Step 4: 2-Oxoglutarate + Enzyme N6-(lipoyl)lysine => [Dihydrolipoyllysine-residue succinyltransferase] S-succinyldihydrolipoyllysine. 2-Oxoglutarate + Thiamin diphosphate <=> 3-Carboxy-1-hydroxypropyl-ThPP + CO2 (R00621, EC 1.2.4.2). Catalysed by 2-oxoglutarate dehydrogenase E1 component: A6J81_09455. Then: 3-Carboxy-1-hydroxypropyl-ThPP + Enzyme N6-(lipoyl)lysine <=> [Dihydrolipoyllysine-residue succinyltransferase] S-succinyldihydrolipoyllysine + Thiamin diphosphate (R03316, EC 1.2.4.2). Catalysed by 2-oxoglutarate dehydrogenase E1 component: A6J81_09455. Alternatively: 2-Oxoglutarate + Enzyme N6-(lipoyl)lysine <=> [Dihydrolipoyllysine-residue succinyltransferase] S-succinyldihydrolipoyllysine + CO2 (R01700, EC 1.2.4.2). Catalysed by 2-oxoglutarate dehydrogenase E1 component: A6J81_09455.
Step 5: [Dihydrolipoyllysine-residue succinyltransferase] S-succinyldihydrolipoyllysine <=> Succinyl-CoA + Enzyme N6-(dihydrolipoyl)lysine. Succinyl-CoA + Enzyme N6-(dihydrolipoyl)lysine <=> CoA + [Dihydrolipoyllysine-residue succinyltransferase] S-succinyldihydrolipoyllysine (R02570, EC 2.3.1.61). Catalysed by 2-oxoglutarate dehydrogenase E2 component (dihydrolipoamide succinyltransferase): A6J81_09450.
Step 6: Enzyme N6-(dihydrolipoyl)lysine <=> Enzyme N6-(lipoyl)lysine. Enzyme N6-(dihydrolipoyl)lysine + NAD+ <=> Enzyme N6-(lipoyl)lysine + NADH + H+ (R07618, EC 1.8.1.4). Catalysed by dihydrolipoyl dehydrogenase: lpdA (A6J81_12800).
Step 7: Succinyl-CoA <=> Succinate. ATP + Succinate + CoA <=> ADP + Orthophosphate + Succinyl-CoA (R00405, EC 6.2.1.5). Catalysed by succinyl-CoA synthetase alpha subunit: A6J81_09440; succinyl-CoA synthetase beta subunit: A6J81_09445.
Step 8: Succinate <=> Fumarate. Quinone + Succinate <=> Hydroquinone + Fumarate (R02164, EC 1.3.5.1). Catalysed by succinate dehydrogenase flavoprotein subunit: A6J81_09465; succinate dehydrogenase iron-sulfur subunit: sdhB (A6J81_09460); succinate dehydrogenase cytochrome b subunit: A6J81_09475; succinate dehydrogenase membrane anchor subunit: A6J81_09470; succinate dehydrogenase flavoprotein subunit: A6J81_14725; succinate dehydrogenase iron-sulfur subunit: A6J81_14730; succinate dehydrogenase subunit C: A6J81_14735; succinate dehydrogenase subunit D: A6J81_14740.
Step 9: Fumarate <=> (S)-Malate. (S)-Malate <=> Fumarate + H2O (R01082, EC 4.2.1.2). Catalysed by fumarate hydratase D: A6J81_03130; fumarate hydratase, class I: A6J81_03710, A6J81_09375, A6J81_14905; fumarate hydratase, class II: fumC (A6J81_03715); fumarate hydratase E: A6J81_21395.
Step 10: (S)-Malate => Oxaloacetate. (S)-Malate + NAD+ <=> Oxaloacetate + NADH + H+ (R00342, EC 1.1.1.37). Catalysed by malate dehydrogenase: A6J81_19700. Alternatively: (S)-Malate + Quinone <=> Oxaloacetate + Hydroquinone (R00361, EC 1.1.5.4). Catalysed by malate dehydrogenase (quinone): mqo (A6J81_25065).

Reaction sequence 2
Step 1: Pyruvate + Thiamin diphosphate => 2-(alpha-Hydroxyethyl)thiamine diphosphate. Pyruvate + Thiamin diphosphate <=> 2-(alpha-Hydroxyethyl)thiamine diphosphate + CO2 (R00014, EC 1.2.4.1). Catalysed by pyruvate dehydrogenase E1 component: aceE (A6J81_12810).
Step 2: 2-(alpha-Hydroxyethyl)thiamine diphosphate + Enzyme N6-(lipoyl)lysine <=> [Dihydrolipoyllysine-residue acetyltransferase] S-acetyldihydrolipoyllysine + Thiamin diphosphate (R03270, EC 1.2.4.1). Catalysed by pyruvate dehydrogenase E1 component: aceE.
Step 3: [Dihydrolipoyllysine-residue acetyltransferase] S-acetyldihydrolipoyllysine <=> Acetyl-CoA + Enzyme N6-(dihydrolipoyl)lysine. Acetyl-CoA + Enzyme N6-(dihydrolipoyl)lysine <=> CoA + [Dihydrolipoyllysine-residue acetyltransferase] S-acetyldihydrolipoyllysine (R02569, EC 2.3.1.12). Catalysed by pyruvate dehydrogenase E2 component (dihydrolipoyllysine-residue acetyltransferase): aceF (A6J81_12805).
  Alternative to steps 1-3: Pyruvate => Acetyl-CoA. Pyruvate + CoA + NAD+ <=> Acetyl-CoA + CO2 + NADH + H+ (R00209, EC 1.2.1.104). Catalysed by pyruvate dehydrogenase E1 component: aceE; dihydrolipoyl dehydrogenase: lpdA; pyruvate dehydrogenase E2 component (dihydrolipoyllysine-residue acetyltransferase): aceF. Alternatively: 2 Reduced ferredoxin + Acetyl-CoA + CO2 + 2 H+ <=> 2 Oxidized ferredoxin + Pyruvate + CoA (R01196, EC 1.2.7.1). Catalysed by pyruvate-ferredoxin/flavodoxin oxidoreductase: nifJ (A6J81_04940). Alternatively: Pyruvate + CoA + Oxidized flavodoxin <=> Acetyl-CoA + CO2 + Reduced flavodoxin (R10866, EC 1.2.8.1). Catalysed by pyruvate-ferredoxin/flavodoxin oxidoreductase: nifJ.
Step 4: Enzyme N6-(dihydrolipoyl)lysine <=> Enzyme N6-(lipoyl)lysine. Reaction R07618 (lpdA), as in step 6 of reaction sequence 1.

Further reactions
  Oxaloacetate => Phosphoenolpyruvate. ATP + Oxaloacetate <=> ADP + Phosphoenolpyruvate + CO2 (R00341, EC 4.1.1.49). Catalysed by phosphoenolpyruvate carboxykinase (ATP): pckA (A6J81_18905).

The pathway described above: Citrate cycle (TCA cycle) - Citrobacter braakii
KEGG pathway cbra00020
Class: Metabolism > Carbohydrate metabolism

Modules complete in this genome
  Citrate cycle, first carbon oxidation, oxaloacetate => 2-oxoglutarate (M00010)
  Citrate cycle, second carbon oxidation, 2-oxoglutarate => oxaloacetate (M00011)
  Gluconeogenesis, oxaloacetate => fructose-6P (M00003)
  Citrate cycle (TCA cycle, Krebs cycle) (M00009)
  Pyruvate oxidation, pyruvate => acetyl-CoA (M00307)
  Methylcitrate cycle (M00982)
